Pyruvate fermentation to lactate in Staphylococcus pseudintermedius

Class: Fermentation. Proteins placed by automatic annotation (unreviewed entries).

Sub-pathway: (S)-lactate from pyruvate
Step 1 of 1: L-lactate dehydrogenase (EC 1.1.1.27). Genes: ldh (EGV54_07000, A0A166PED3)
  (S)-lactate + NAD(+) = pyruvate + NADH + H(+) [RHEA:23444]
